Organism: Erigeron canadensis
Source: MapMan bin assignment (PLAZA 5.0)

Component (1):
ECA233G2114

Component (1):
ECA247G0053

MapMan bin: Protein biosynthesis > ribosome biogenesis > large ribosomal subunit (LSU) > LSU processome > pre-60S ribosomal subunit nuclear assembly > ARPF2-ARRS1 assembly complex
Identifier: 17.1.2.2.1.11
Parent bin: Protein biosynthesis > ribosome biogenesis > large ribosomal subunit (LSU) > LSU processome > pre-60S ribosomal subunit nuclear assembly
Child terms with annotated genes: Protein biosynthesis > ribosome biogenesis > large ribosomal subunit (LSU) > LSU processome > pre-60S ribosomal subunit nuclear assembly > ARPF2-ARRS1 assembly complex > component ARPF2 (1); Protein biosynthesis > ribosome biogenesis > large ribosomal subunit (LSU) > LSU processome > pre-60S ribosomal subunit nuclear assembly > ARPF2-ARRS1 assembly complex > component ARRS1 (1)
